Pavir.2KG395300 targets (part 4 of 5)
Panicum virgatum, PlantRegMap

Genes with the motif in their promoter, continued:
Pavir.6NG098000 Pavir.6NG098800 Pavir.6NG099800 Pavir.6NG100900 Pavir.6NG101900 Pavir.6NG103100 Pavir.6NG106400 Pavir.6NG107100 Pavir.6NG108700 Pavir.6NG109500 Pavir.6NG111300 Pavir.6NG113700 Pavir.6NG116700 Pavir.6NG119200 Pavir.6NG119700 Pavir.6NG122000 Pavir.6NG122100 Pavir.6NG125600 Pavir.6NG128000 Pavir.6NG131500 Pavir.6NG131700 Pavir.6NG137300 Pavir.6NG139500 Pavir.6NG139600 Pavir.6NG140000
Pavir.6NG141300 Pavir.6NG142500 Pavir.6NG143100 Pavir.6NG143900 Pavir.6NG150800 Pavir.6NG150900 Pavir.6NG152200 Pavir.6NG154100 Pavir.6NG158700 Pavir.6NG159400 Pavir.6NG161000 Pavir.6NG161800 Pavir.6NG161900 Pavir.6NG162200 Pavir.6NG164500 Pavir.6NG166400 Pavir.6NG168100 Pavir.6NG168700 Pavir.6NG176800 Pavir.6NG180700 Pavir.6NG180900 Pavir.6NG186900 Pavir.6NG188200 Pavir.6NG190300 Pavir.6NG191500
Pavir.6NG197600 Pavir.6NG202000 Pavir.6NG202300 Pavir.6NG202700 Pavir.6NG202900 Pavir.6NG203700 Pavir.6NG204800 Pavir.6NG204900 Pavir.6NG205000 Pavir.6NG206000 Pavir.6NG206100 Pavir.6NG210000 Pavir.6NG210300 Pavir.6NG211000 Pavir.6NG211100 Pavir.6NG213600 Pavir.6NG215900 Pavir.6NG216500 Pavir.6NG216600 Pavir.6NG219200 Pavir.6NG219600 Pavir.6NG221500 Pavir.6NG221900 Pavir.6NG223200 Pavir.6NG223300
Pavir.6NG227300 Pavir.6NG228700 Pavir.6NG231800 Pavir.6NG231900 Pavir.6NG233600 Pavir.6NG234300 Pavir.6NG235000 Pavir.6NG235800 Pavir.6NG239600 Pavir.6NG240600 Pavir.6NG244000 Pavir.6NG247000 Pavir.6NG249000 Pavir.6NG249900 Pavir.6NG250700 Pavir.6NG253600 Pavir.6NG256800 Pavir.6NG260200 Pavir.6NG260500 Pavir.6NG261500 Pavir.6NG262200 Pavir.6NG262400 Pavir.6NG266100 Pavir.6NG267000 Pavir.6NG271400
Pavir.6NG274700 Pavir.6NG275500 Pavir.6NG277700 Pavir.6NG279700 Pavir.6NG280400 Pavir.6NG281500 Pavir.6NG281700 Pavir.6NG284400 Pavir.6NG286400 Pavir.6NG289100 Pavir.6NG289400 Pavir.6NG292500 Pavir.6NG294500 Pavir.6NG294800 Pavir.6NG295500 Pavir.6NG295800 Pavir.6NG297300 Pavir.6NG298100 Pavir.6NG298500 Pavir.6NG301100 Pavir.6NG301900 Pavir.6NG302200 Pavir.6NG303400 Pavir.6NG304400 Pavir.6NG306800
Pavir.6NG307000 Pavir.6NG308500 Pavir.6NG308900 Pavir.6NG311000 Pavir.6NG311100 Pavir.6NG314100 Pavir.6NG314200 Pavir.6NG314300 Pavir.6NG315100 Pavir.6NG317700 Pavir.6NG318000 Pavir.6NG321500 Pavir.6NG321900 Pavir.6NG322300 Pavir.6NG323100 Pavir.6NG323400 Pavir.6NG327400 Pavir.6NG329600 Pavir.6NG332400 Pavir.6NG333600 Pavir.6NG334500 Pavir.6NG335200 Pavir.6NG336900 Pavir.6NG339200 Pavir.6NG339800
Pavir.6NG341500 Pavir.6NG341700 Pavir.6NG344900 Pavir.6NG345900 Pavir.6NG348800 Pavir.6NG348900 Pavir.6NG349700 Pavir.6NG350000 Pavir.6NG351900 Pavir.6NG352600 Pavir.6NG354000 Pavir.6NG354500 Pavir.6NG354800 Pavir.6NG355200 Pavir.6NG355400 Pavir.6NG355500 Pavir.6NG356200 Pavir.6NG356400 Pavir.6NG358000 Pavir.6NG358100 Pavir.6NG361800 Pavir.6NG362600 Pavir.6NG363000 Pavir.6NG363700 Pavir.6NG364600
Pavir.6NG365000 Pavir.6NG365300 Pavir.6NG365500 Pavir.6NG367300 Pavir.6NG369900 Pavir.6NG370100 Pavir.6NG371500 Pavir.6NG371600 Pavir.6NG371800 Pavir.6NG372100 Pavir.7KG002700 Pavir.7KG002900 Pavir.7KG003800 Pavir.7KG004400 Pavir.7KG006100 Pavir.7KG009300 Pavir.7KG010000 Pavir.7KG010500 Pavir.7KG010800 Pavir.7KG011900 Pavir.7KG012200 Pavir.7KG012700 Pavir.7KG014400 Pavir.7KG016800 Pavir.7KG018200
Pavir.7KG021400 Pavir.7KG021900 Pavir.7KG023000 Pavir.7KG024700 Pavir.7KG026500 Pavir.7KG026600 Pavir.7KG026800 Pavir.7KG027900 Pavir.7KG030300 Pavir.7KG031000 Pavir.7KG036100 Pavir.7KG039700 Pavir.7KG043000 Pavir.7KG045000 Pavir.7KG045100 Pavir.7KG047500 Pavir.7KG048300 Pavir.7KG049200 Pavir.7KG049300 Pavir.7KG051000 Pavir.7KG051200 Pavir.7KG052500 Pavir.7KG052700 Pavir.7KG053200 Pavir.7KG054700
Pavir.7KG056300 Pavir.7KG057100 Pavir.7KG057300 Pavir.7KG058300 Pavir.7KG058400 Pavir.7KG058500 Pavir.7KG059600 Pavir.7KG061100 Pavir.7KG062700 Pavir.7KG063900 Pavir.7KG067700 Pavir.7KG071500 Pavir.7KG074300 Pavir.7KG074800 Pavir.7KG076900 Pavir.7KG084200 Pavir.7KG084500 Pavir.7KG085500 Pavir.7KG086500 Pavir.7KG087400 Pavir.7KG089100 Pavir.7KG093600 Pavir.7KG094900 Pavir.7KG098000 Pavir.7KG106600
Pavir.7KG107200 Pavir.7KG109100 Pavir.7KG113300 Pavir.7KG115000 Pavir.7KG115600 Pavir.7KG115700 Pavir.7KG116000 Pavir.7KG116900 Pavir.7KG117100 Pavir.7KG118300 Pavir.7KG123300 Pavir.7KG124700 Pavir.7KG125800 Pavir.7KG127400 Pavir.7KG128300 Pavir.7KG131700 Pavir.7KG131900 Pavir.7KG132200 Pavir.7KG134200 Pavir.7KG134600 Pavir.7KG136100 Pavir.7KG139000 Pavir.7KG140200 Pavir.7KG142600 Pavir.7KG144400
Pavir.7KG145500 Pavir.7KG147300 Pavir.7KG150200 Pavir.7KG151000 Pavir.7KG151800 Pavir.7KG154000 Pavir.7KG154300 Pavir.7KG156300 Pavir.7KG157400 Pavir.7KG157700 Pavir.7KG157800 Pavir.7KG157900 Pavir.7KG158900 Pavir.7KG161900 Pavir.7KG162800 Pavir.7KG163400 Pavir.7KG164500 Pavir.7KG165300 Pavir.7KG169800 Pavir.7KG170300 Pavir.7KG171700 Pavir.7KG172300 Pavir.7KG172600 Pavir.7KG172700 Pavir.7KG177700
Pavir.7KG178300 Pavir.7KG178900 Pavir.7KG180000 Pavir.7KG180900 Pavir.7KG181500 Pavir.7KG181700 Pavir.7KG185200 Pavir.7KG185300 Pavir.7KG185700 Pavir.7KG189600 Pavir.7KG192400 Pavir.7KG193600 Pavir.7KG193900 Pavir.7KG195200 Pavir.7KG195300 Pavir.7KG196300 Pavir.7KG196700 Pavir.7KG198000 Pavir.7KG198700 Pavir.7KG199200 Pavir.7KG200900 Pavir.7KG201600 Pavir.7KG202400 Pavir.7KG203500 Pavir.7KG203600
Pavir.7KG203700 Pavir.7KG204600 Pavir.7KG205500 Pavir.7KG205800 Pavir.7KG206300 Pavir.7KG207500 Pavir.7KG207600 Pavir.7KG208000 Pavir.7KG210400 Pavir.7KG211300 Pavir.7KG211500 Pavir.7KG212200 Pavir.7KG212300 Pavir.7KG214500 Pavir.7KG217300 Pavir.7KG219000 Pavir.7KG219700 Pavir.7KG221500 Pavir.7KG222300 Pavir.7KG224400 Pavir.7KG225300 Pavir.7KG225900 Pavir.7KG230700 Pavir.7KG231600 Pavir.7KG232600
Pavir.7KG232700 Pavir.7KG234700 Pavir.7KG235600 Pavir.7KG235800 Pavir.7KG236700 Pavir.7KG238000 Pavir.7KG238400 Pavir.7KG238600 Pavir.7KG238800 Pavir.7KG240200 Pavir.7KG241200 Pavir.7KG242600 Pavir.7KG244100 Pavir.7KG244200 Pavir.7KG244800 Pavir.7KG244900 Pavir.7KG245100 Pavir.7KG245500 Pavir.7KG245700 Pavir.7KG250800 Pavir.7KG257100 Pavir.7KG260100 Pavir.7KG261000 Pavir.7KG261500 Pavir.7KG263200
Pavir.7KG263700 Pavir.7KG263800 Pavir.7KG264800 Pavir.7KG266200 Pavir.7KG270200 Pavir.7KG271200 Pavir.7KG272600 Pavir.7KG272800 Pavir.7KG273400 Pavir.7KG274700 Pavir.7KG275100 Pavir.7KG277200 Pavir.7KG278300 Pavir.7KG279500 Pavir.7KG282000 Pavir.7KG283500 Pavir.7KG283600 Pavir.7KG283900 Pavir.7KG284500 Pavir.7KG285200 Pavir.7KG285900 Pavir.7KG287000 Pavir.7KG287300 Pavir.7KG292300 Pavir.7KG293500
Pavir.7KG294600 Pavir.7KG295700 Pavir.7KG296200 Pavir.7KG296600 Pavir.7KG296700 Pavir.7KG299900 Pavir.7KG304600 Pavir.7KG305600 Pavir.7KG306000 Pavir.7KG306100 Pavir.7KG306200 Pavir.7KG306600 Pavir.7KG307800 Pavir.7KG308100 Pavir.7KG309000 Pavir.7KG310700 Pavir.7KG311200 Pavir.7KG313600 Pavir.7KG314800 Pavir.7KG315300 Pavir.7KG317900 Pavir.7KG319400 Pavir.7KG320300 Pavir.7KG320400 Pavir.7KG321400
Pavir.7KG322100 Pavir.7KG322900 Pavir.7KG326800 Pavir.7KG327800 Pavir.7KG328200 Pavir.7KG329000 Pavir.7KG329300 Pavir.7KG329400 Pavir.7KG331600 Pavir.7KG331900 Pavir.7KG332100 Pavir.7KG333100 Pavir.7KG334000 Pavir.7KG342600 Pavir.7KG342800 Pavir.7KG344400 Pavir.7KG344500 Pavir.7KG345400 Pavir.7KG347200 Pavir.7KG349200 Pavir.7KG349400 Pavir.7KG350700 Pavir.7KG353200 Pavir.7KG354200 Pavir.7KG358200
Pavir.7KG358500 Pavir.7KG360000 Pavir.7KG360600 Pavir.7KG361600 Pavir.7KG361900 Pavir.7KG362100 Pavir.7KG362300 Pavir.7KG364600 Pavir.7KG366300 Pavir.7KG366700 Pavir.7KG367700 Pavir.7KG368100 Pavir.7KG368500 Pavir.7KG368900 Pavir.7KG370400 Pavir.7KG370800 Pavir.7KG370900 Pavir.7KG371500 Pavir.7KG371800 Pavir.7KG373300 Pavir.7KG373400 Pavir.7KG377000 Pavir.7KG379700 Pavir.7KG380000 Pavir.7KG380800
Pavir.7KG380900 Pavir.7KG382300 Pavir.7KG382400 Pavir.7KG383000 Pavir.7KG386100 Pavir.7KG386200 Pavir.7KG391700 Pavir.7KG392600 Pavir.7KG392800 Pavir.7KG396900 Pavir.7KG402100 Pavir.7KG402800 Pavir.7KG403900 Pavir.7KG407600 Pavir.7KG409000 Pavir.7KG411800 Pavir.7KG411900 Pavir.7KG414400 Pavir.7KG415400 Pavir.7KG417600 Pavir.7KG419100 Pavir.7KG420900 Pavir.7KG421000 Pavir.7KG421100 Pavir.7KG422200
Pavir.7KG422500 Pavir.7KG426600 Pavir.7KG427800 Pavir.7KG428000 Pavir.7KG428500 Pavir.7KG429400 Pavir.7KG433700 Pavir.7KG434800 Pavir.7NG000300 Pavir.7NG003300 Pavir.7NG003500 Pavir.7NG004300 Pavir.7NG004400 Pavir.7NG004700 Pavir.7NG005300 Pavir.7NG005400 Pavir.7NG005600 Pavir.7NG006600 Pavir.7NG007800 Pavir.7NG008700 Pavir.7NG009600 Pavir.7NG012500 Pavir.7NG014400 Pavir.7NG016200 Pavir.7NG017700
Pavir.7NG019300 Pavir.7NG019600 Pavir.7NG022600 Pavir.7NG023400 Pavir.7NG025800 Pavir.7NG027900 Pavir.7NG030600 Pavir.7NG031600 Pavir.7NG032900 Pavir.7NG034100 Pavir.7NG037000 Pavir.7NG038300 Pavir.7NG040000 Pavir.7NG041400 Pavir.7NG042200 Pavir.7NG042300 Pavir.7NG044700 Pavir.7NG045200 Pavir.7NG045800 Pavir.7NG049100 Pavir.7NG053800 Pavir.7NG055900 Pavir.7NG056300 Pavir.7NG056700 Pavir.7NG060200
Pavir.7NG061300 Pavir.7NG064700 Pavir.7NG066300 Pavir.7NG067800 Pavir.7NG069400 Pavir.7NG070300 Pavir.7NG070400 Pavir.7NG073200 Pavir.7NG074000 Pavir.7NG078500 Pavir.7NG079000 Pavir.7NG079500 Pavir.7NG080100 Pavir.7NG085800 Pavir.7NG086000 Pavir.7NG086800 Pavir.7NG088300 Pavir.7NG088900 Pavir.7NG089400 Pavir.7NG090000 Pavir.7NG091600 Pavir.7NG098000 Pavir.7NG099300 Pavir.7NG101700 Pavir.7NG104000
Pavir.7NG106600 Pavir.7NG108600 Pavir.7NG111200 Pavir.7NG114200 Pavir.7NG116200 Pavir.7NG118000 Pavir.7NG120100 Pavir.7NG120800 Pavir.7NG121300 Pavir.7NG122700 Pavir.7NG122900 Pavir.7NG124600 Pavir.7NG126200 Pavir.7NG127700 Pavir.7NG128000 Pavir.7NG128600 Pavir.7NG131000 Pavir.7NG132500 Pavir.7NG137500 Pavir.7NG138700 Pavir.7NG139200 Pavir.7NG139500 Pavir.7NG140000 Pavir.7NG140200 Pavir.7NG141500
Pavir.7NG143600 Pavir.7NG145900 Pavir.7NG147000 Pavir.7NG148600 Pavir.7NG152300 Pavir.7NG152700 Pavir.7NG153400 Pavir.7NG154500 Pavir.7NG155800 Pavir.7NG155900 Pavir.7NG156200 Pavir.7NG159800 Pavir.7NG162900 Pavir.7NG163000 Pavir.7NG165200 Pavir.7NG166400 Pavir.7NG166500 Pavir.7NG166900 Pavir.7NG167000 Pavir.7NG168800 Pavir.7NG168900 Pavir.7NG172000 Pavir.7NG172800 Pavir.7NG175400 Pavir.7NG176100
Pavir.7NG179300 Pavir.7NG180300 Pavir.7NG180800 Pavir.7NG182900 Pavir.7NG184900 Pavir.7NG185400 Pavir.7NG185700 Pavir.7NG186300 Pavir.7NG187500 Pavir.7NG187600 Pavir.7NG187900 Pavir.7NG188300 Pavir.7NG188400 Pavir.7NG189100 Pavir.7NG189600 Pavir.7NG190700 Pavir.7NG192300 Pavir.7NG192700 Pavir.7NG193100 Pavir.7NG193500 Pavir.7NG194600 Pavir.7NG197100 Pavir.7NG198100 Pavir.7NG198400 Pavir.7NG199000
Pavir.7NG199600 Pavir.7NG200800 Pavir.7NG201700 Pavir.7NG202400 Pavir.7NG213400 Pavir.7NG214700 Pavir.7NG215400 Pavir.7NG217400 Pavir.7NG218100 Pavir.7NG220600 Pavir.7NG220700 Pavir.7NG223100 Pavir.7NG225800 Pavir.7NG225900 Pavir.7NG226000 Pavir.7NG226100 Pavir.7NG226800 Pavir.7NG227000 Pavir.7NG228300 Pavir.7NG229000 Pavir.7NG229100 Pavir.7NG229200 Pavir.7NG229800 Pavir.7NG231700 Pavir.7NG232000
Pavir.7NG234500 Pavir.7NG237700 Pavir.7NG238300 Pavir.7NG239300 Pavir.7NG239500 Pavir.7NG239600 Pavir.7NG241800 Pavir.7NG245600 Pavir.7NG247500 Pavir.7NG248700 Pavir.7NG249200 Pavir.7NG249700 Pavir.7NG250900 Pavir.7NG251500 Pavir.7NG252800 Pavir.7NG256200 Pavir.7NG256700 Pavir.7NG257700 Pavir.7NG258300 Pavir.7NG258400 Pavir.7NG260900 Pavir.7NG261900 Pavir.7NG265800 Pavir.7NG266100 Pavir.7NG267700
Pavir.7NG267900 Pavir.7NG271800 Pavir.7NG272400 Pavir.7NG273800 Pavir.7NG273900 Pavir.7NG275000 Pavir.7NG277100 Pavir.7NG278600 Pavir.7NG281500 Pavir.7NG284500 Pavir.7NG284900 Pavir.7NG287500 Pavir.7NG287600 Pavir.7NG289500 Pavir.7NG289700 Pavir.7NG292200 Pavir.7NG294100 Pavir.7NG295100 Pavir.7NG299200 Pavir.7NG299800 Pavir.7NG301500 Pavir.7NG303400 Pavir.7NG303800 Pavir.7NG306900 Pavir.7NG307200
Pavir.7NG307300 Pavir.7NG307600 Pavir.7NG309100 Pavir.7NG312400 Pavir.7NG313200 Pavir.7NG314100 Pavir.7NG314300 Pavir.7NG314900 Pavir.7NG318000 Pavir.7NG319600 Pavir.7NG322400 Pavir.7NG322600 Pavir.7NG322700 Pavir.7NG323300 Pavir.7NG324800 Pavir.7NG325500 Pavir.7NG326200 Pavir.7NG327500 Pavir.7NG331000 Pavir.7NG331100 Pavir.7NG332600 Pavir.7NG333500 Pavir.7NG336400 Pavir.7NG341300 Pavir.7NG343300
Pavir.7NG343800 Pavir.7NG345400 Pavir.7NG345600 Pavir.7NG345700 Pavir.7NG347700 Pavir.7NG347800 Pavir.7NG350400 Pavir.7NG352500 Pavir.7NG353000 Pavir.7NG353100 Pavir.7NG353300 Pavir.7NG353400 Pavir.7NG355800 Pavir.7NG356000 Pavir.7NG358400 Pavir.7NG358600 Pavir.7NG359500 Pavir.7NG360900 Pavir.7NG361100 Pavir.7NG362400 Pavir.7NG362600 Pavir.7NG363700 Pavir.7NG364600 Pavir.7NG365200 Pavir.7NG365600
Pavir.7NG366800 Pavir.7NG366900 Pavir.7NG368300 Pavir.7NG368400 Pavir.7NG371600 Pavir.7NG371800 Pavir.7NG372200 Pavir.7NG373600 Pavir.7NG376200 Pavir.7NG380100 Pavir.7NG380200 Pavir.7NG383400 Pavir.7NG385200 Pavir.7NG389300 Pavir.7NG390500 Pavir.7NG391600 Pavir.7NG392600 Pavir.7NG395100 Pavir.7NG395300 Pavir.7NG396100 Pavir.7NG397100 Pavir.7NG397300 Pavir.7NG398400 Pavir.7NG398600 Pavir.7NG399700
Pavir.7NG403300 Pavir.7NG403400 Pavir.7NG404500 Pavir.7NG404600 Pavir.7NG408800 Pavir.7NG409900 Pavir.7NG410100 Pavir.7NG410600 Pavir.7NG413600 Pavir.7NG414100 Pavir.7NG414400 Pavir.7NG414700 Pavir.7NG415800 Pavir.7NG416600 Pavir.7NG416700 Pavir.7NG417500 Pavir.7NG417600 Pavir.7NG418800 Pavir.7NG420300 Pavir.7NG421400 Pavir.7NG422600 Pavir.7NG425300 Pavir.7NG425400 Pavir.7NG426200 Pavir.7NG426900
Pavir.7NG427500 Pavir.7NG430800 Pavir.7NG431700 Pavir.7NG432700 Pavir.7NG434500 Pavir.7NG435000 Pavir.7NG435700 Pavir.7NG435800 Pavir.7NG436800 Pavir.7NG437100 Pavir.7NG437400 Pavir.7NG439700 Pavir.7NG439800 Pavir.7NG440800 Pavir.7NG441700 Pavir.7NG442600 Pavir.7NG445300 Pavir.7NG447500 Pavir.7NG448200 Pavir.7NG449200 Pavir.8KG002600 Pavir.8KG002800 Pavir.8KG003000 Pavir.8KG004200 Pavir.8KG004900
Pavir.8KG006000 Pavir.8KG006200 Pavir.8KG006400 Pavir.8KG007100 Pavir.8KG007500 Pavir.8KG008000 Pavir.8KG009000 Pavir.8KG009100 Pavir.8KG010500 Pavir.8KG011900 Pavir.8KG013600 Pavir.8KG014800 Pavir.8KG016300 Pavir.8KG018400 Pavir.8KG020500 Pavir.8KG021100 Pavir.8KG021500 Pavir.8KG021700 Pavir.8KG021900 Pavir.8KG022600 Pavir.8KG025900 Pavir.8KG026200 Pavir.8KG029200 Pavir.8KG031900 Pavir.8KG033000
Pavir.8KG033500 Pavir.8KG033800 Pavir.8KG035400 Pavir.8KG039200 Pavir.8KG044700 Pavir.8KG044900 Pavir.8KG046600 Pavir.8KG050600 Pavir.8KG053500 Pavir.8KG053600 Pavir.8KG054900 Pavir.8KG058500 Pavir.8KG063600 Pavir.8KG065100 Pavir.8KG065600 Pavir.8KG067400 Pavir.8KG067600 Pavir.8KG067700 Pavir.8KG067900 Pavir.8KG069000 Pavir.8KG070300 Pavir.8KG079000 Pavir.8KG079700 Pavir.8KG080300 Pavir.8KG081700
Pavir.8KG082400 Pavir.8KG082500 Pavir.8KG085100 Pavir.8KG086200 Pavir.8KG090200 Pavir.8KG090400 Pavir.8KG094300 Pavir.8KG094500 Pavir.8KG097400 Pavir.8KG098500 Pavir.8KG099600 Pavir.8KG100000 Pavir.8KG100200 Pavir.8KG103100 Pavir.8KG104100 Pavir.8KG104600 Pavir.8KG105100 Pavir.8KG106300 Pavir.8KG108100 Pavir.8KG108800 Pavir.8KG109300 Pavir.8KG109400 Pavir.8KG112600 Pavir.8KG113700 Pavir.8KG113800
Pavir.8KG118500 Pavir.8KG120100 Pavir.8KG122700 Pavir.8KG123700 Pavir.8KG124100 Pavir.8KG124500 Pavir.8KG126700 Pavir.8KG130300 Pavir.8KG130400 Pavir.8KG133800 Pavir.8KG134500 Pavir.8KG134600 Pavir.8KG135000 Pavir.8KG136400 Pavir.8KG137600 Pavir.8KG144200 Pavir.8KG146600 Pavir.8KG146700 Pavir.8KG148700 Pavir.8KG148900 Pavir.8KG149500 Pavir.8KG150300 Pavir.8KG151000 Pavir.8KG152900 Pavir.8KG155400
Pavir.8KG155800 Pavir.8KG158000 Pavir.8KG160600 Pavir.8KG164300 Pavir.8KG164400 Pavir.8KG167400 Pavir.8KG167500 Pavir.8KG168200 Pavir.8KG168500 Pavir.8KG169300 Pavir.8KG169400 Pavir.8KG170300 Pavir.8KG170700 Pavir.8KG173900 Pavir.8KG174900 Pavir.8KG175600 Pavir.8KG177100 Pavir.8KG177400 Pavir.8KG178100 Pavir.8KG178500 Pavir.8KG178700 Pavir.8KG179300 Pavir.8KG179400 Pavir.8KG180000 Pavir.8KG181200
Pavir.8KG182700 Pavir.8KG182800 Pavir.8KG182900 Pavir.8KG184900 Pavir.8KG185300 Pavir.8KG186800 Pavir.8KG189400 Pavir.8KG192800 Pavir.8KG193000 Pavir.8KG193200 Pavir.8KG194400 Pavir.8KG194500 Pavir.8KG196100 Pavir.8KG198300 Pavir.8KG202200 Pavir.8KG205700 Pavir.8KG207900 Pavir.8KG209400 Pavir.8KG212300 Pavir.8KG214700 Pavir.8KG215700 Pavir.8KG217700 Pavir.8KG219100 Pavir.8KG222200 Pavir.8KG225200
Pavir.8KG228900 Pavir.8KG235300 Pavir.8KG238600 Pavir.8KG239400 Pavir.8KG239500 Pavir.8KG242200 Pavir.8KG242900 Pavir.8KG243100 Pavir.8KG243200 Pavir.8KG243500 Pavir.8KG245600 Pavir.8KG246200 Pavir.8KG246400 Pavir.8KG246500 Pavir.8KG247900 Pavir.8KG250900 Pavir.8KG251800 Pavir.8KG254700 Pavir.8KG261900 Pavir.8KG262200 Pavir.8KG265700 Pavir.8KG267600 Pavir.8KG269500 Pavir.8KG270300 Pavir.8KG271300
Pavir.8KG272300 Pavir.8KG273700 Pavir.8KG276500 Pavir.8KG277400 Pavir.8KG280400 Pavir.8KG280500 Pavir.8KG282000 Pavir.8KG283500 Pavir.8KG284300 Pavir.8KG290900 Pavir.8KG291000 Pavir.8KG292400 Pavir.8KG292900 Pavir.8KG293300 Pavir.8KG293600 Pavir.8KG296100 Pavir.8KG297500 Pavir.8KG298500 Pavir.8KG299400 Pavir.8KG299800 Pavir.8KG301500 Pavir.8KG302700 Pavir.8KG302900 Pavir.8KG303100 Pavir.8KG305800
Pavir.8KG307000 Pavir.8KG308300 Pavir.8KG309100 Pavir.8KG311700 Pavir.8KG312600 Pavir.8KG316000 Pavir.8KG317800 Pavir.8KG318900 Pavir.8KG319300 Pavir.8KG321200 Pavir.8KG321600 Pavir.8KG323400 Pavir.8KG323500 Pavir.8KG329600 Pavir.8KG331100 Pavir.8KG332100 Pavir.8KG336000 Pavir.8KG336100 Pavir.8KG339400 Pavir.8KG339800 Pavir.8KG340900 Pavir.8KG342100 Pavir.8KG342700 Pavir.8KG344000 Pavir.8KG345400
Pavir.8KG349200 Pavir.8KG350000 Pavir.8KG350600 Pavir.8KG350700 Pavir.8KG354000 Pavir.8KG355600 Pavir.8KG359800 Pavir.8KG361700 Pavir.8KG363300 Pavir.8KG365200 Pavir.8KG367400 Pavir.8KG368800 Pavir.8KG370400 Pavir.8KG371700 Pavir.8KG375100 Pavir.8KG375900 Pavir.8KG378300 Pavir.8KG379000 Pavir.8KG379400 Pavir.8KG381700 Pavir.8KG384200 Pavir.8KG384600 Pavir.8KG385000 Pavir.8KG385900 Pavir.8KG386600
Pavir.8KG386900 Pavir.8KG387400 Pavir.8KG388900 Pavir.8KG390000 Pavir.8KG391600 Pavir.8KG391800 Pavir.8KG392300 Pavir.8KG392400 Pavir.8KG392500 Pavir.8KG393700 Pavir.8KG394900 Pavir.8KG395600 Pavir.8KG395700 Pavir.8KG397400 Pavir.8KG397800 Pavir.8KG399200 Pavir.8NG001700 Pavir.8NG001800 Pavir.8NG002300 Pavir.8NG002800 Pavir.8NG003700 Pavir.8NG007300 Pavir.8NG007400 Pavir.8NG009400 Pavir.8NG009800
Pavir.8NG010300 Pavir.8NG011700 Pavir.8NG012300 Pavir.8NG012800 Pavir.8NG016100 Pavir.8NG018800 Pavir.8NG019500 Pavir.8NG020000 Pavir.8NG020100 Pavir.8NG020600 Pavir.8NG021300 Pavir.8NG022700 Pavir.8NG025500 Pavir.8NG029300 Pavir.8NG029800 Pavir.8NG030500 Pavir.8NG031500 Pavir.8NG031600 Pavir.8NG033000 Pavir.8NG033300 Pavir.8NG035200 Pavir.8NG036400 Pavir.8NG036600 Pavir.8NG036900 Pavir.8NG037000
Pavir.8NG038100 Pavir.8NG039900 Pavir.8NG040900 Pavir.8NG041000 Pavir.8NG043300 Pavir.8NG043500 Pavir.8NG044400 Pavir.8NG044800 Pavir.8NG045600 Pavir.8NG046900 Pavir.8NG047400 Pavir.8NG049900 Pavir.8NG052000 Pavir.8NG052800 Pavir.8NG056100 Pavir.8NG056900 Pavir.8NG058200 Pavir.8NG062500 Pavir.8NG063200 Pavir.8NG063300 Pavir.8NG064100 Pavir.8NG066200 Pavir.8NG068700 Pavir.8NG071800 Pavir.8NG073900
Pavir.8NG075400 Pavir.8NG075800 Pavir.8NG076800 Pavir.8NG080500 Pavir.8NG082800 Pavir.8NG083100 Pavir.8NG083800 Pavir.8NG084800 Pavir.8NG085200 Pavir.8NG085300 Pavir.8NG085600 Pavir.8NG086000 Pavir.8NG087500 Pavir.8NG092600 Pavir.8NG092700 Pavir.8NG094000 Pavir.8NG096000 Pavir.8NG096300 Pavir.8NG099100 Pavir.8NG099400 Pavir.8NG099800 Pavir.8NG100900 Pavir.8NG101300 Pavir.8NG104100 Pavir.8NG105400
Pavir.8NG109400 Pavir.8NG117200 Pavir.8NG121900 Pavir.8NG123600 Pavir.8NG126000 Pavir.8NG129000 Pavir.8NG131300 Pavir.8NG132600 Pavir.8NG134200 Pavir.8NG134800 Pavir.8NG137000 Pavir.8NG137400 Pavir.8NG138100 Pavir.8NG143700 Pavir.8NG144600 Pavir.8NG152000 Pavir.8NG153200 Pavir.8NG154500 Pavir.8NG156600 Pavir.8NG156800 Pavir.8NG157100 Pavir.8NG158900 Pavir.8NG160600 Pavir.8NG160700 Pavir.8NG163200
Pavir.8NG165200 Pavir.8NG166300 Pavir.8NG169800 Pavir.8NG172700 Pavir.8NG174300 Pavir.8NG174400 Pavir.8NG174500 Pavir.8NG175000 Pavir.8NG176800 Pavir.8NG178200 Pavir.8NG179000 Pavir.8NG183900 Pavir.8NG184000 Pavir.8NG188700 Pavir.8NG189500 Pavir.8NG192200 Pavir.8NG193900 Pavir.8NG194300 Pavir.8NG195800 Pavir.8NG197900 Pavir.8NG198500 Pavir.8NG200700 Pavir.8NG205800 Pavir.8NG206000 Pavir.8NG209500
Pavir.8NG209900 Pavir.8NG214200 Pavir.8NG215600 Pavir.8NG219100 Pavir.8NG221300 Pavir.8NG222200 Pavir.8NG222500 Pavir.8NG223300 Pavir.8NG225000 Pavir.8NG226000 Pavir.8NG226200 Pavir.8NG233500 Pavir.8NG234000 Pavir.8NG236000 Pavir.8NG236800 Pavir.8NG240000 Pavir.8NG240100 Pavir.8NG242500 Pavir.8NG243700 Pavir.8NG243900 Pavir.8NG246000 Pavir.8NG246600 Pavir.8NG250200 Pavir.8NG251300 Pavir.8NG253200
Pavir.8NG256000 Pavir.8NG260200 Pavir.8NG262500 Pavir.8NG262900 Pavir.8NG269500 Pavir.8NG274600 Pavir.8NG275100 Pavir.8NG277000 Pavir.8NG277300 Pavir.8NG281400 Pavir.8NG285200 Pavir.8NG289500 Pavir.8NG289800 Pavir.8NG294900 Pavir.8NG295800 Pavir.8NG295900 Pavir.8NG297100 Pavir.8NG297300 Pavir.8NG297900 Pavir.8NG298200 Pavir.8NG298900 Pavir.8NG300300 Pavir.8NG301000 Pavir.8NG301500 Pavir.8NG302100
Pavir.8NG302800 Pavir.8NG304900 Pavir.8NG306300 Pavir.8NG307300 Pavir.8NG308100 Pavir.8NG308200 Pavir.8NG308600 Pavir.8NG308800 Pavir.8NG310800 Pavir.8NG313400 Pavir.8NG313600 Pavir.8NG315300 Pavir.8NG318900 Pavir.8NG320300 Pavir.8NG321500 Pavir.8NG321800 Pavir.8NG322000 Pavir.8NG324900 Pavir.8NG327500 Pavir.8NG329900 Pavir.8NG330900 Pavir.8NG333900 Pavir.8NG334700 Pavir.8NG336000 Pavir.8NG336200
Pavir.8NG336900 Pavir.8NG339400 Pavir.8NG340300 Pavir.8NG341800 Pavir.8NG342400 Pavir.8NG344400 Pavir.8NG346500 Pavir.8NG348000 Pavir.8NG349400 Pavir.8NG352200 Pavir.8NG353800 Pavir.8NG354100 Pavir.8NG354300 Pavir.9KG001600 Pavir.9KG001800 Pavir.9KG002000 Pavir.9KG003000 Pavir.9KG005600 Pavir.9KG007900 Pavir.9KG008000 Pavir.9KG008700 Pavir.9KG009700 Pavir.9KG009900 Pavir.9KG010000 Pavir.9KG012200
Pavir.9KG013100 Pavir.9KG013200 Pavir.9KG013700 Pavir.9KG014300 Pavir.9KG015400 Pavir.9KG016400 Pavir.9KG016700 Pavir.9KG017100 Pavir.9KG017400 Pavir.9KG017800 Pavir.9KG019300 Pavir.9KG019600 Pavir.9KG020600 Pavir.9KG021100 Pavir.9KG021300 Pavir.9KG024200 Pavir.9KG024300 Pavir.9KG024600 Pavir.9KG024800 Pavir.9KG025000 Pavir.9KG025500 Pavir.9KG026200 Pavir.9KG027800 Pavir.9KG028800 Pavir.9KG031500
Pavir.9KG031800 Pavir.9KG033500 Pavir.9KG033700 Pavir.9KG036500 Pavir.9KG039500 Pavir.9KG040000 Pavir.9KG042200 Pavir.9KG043300 Pavir.9KG043500 Pavir.9KG044400 Pavir.9KG044500 Pavir.9KG046300 Pavir.9KG048900 Pavir.9KG050000 Pavir.9KG050300 Pavir.9KG050800 Pavir.9KG051400 Pavir.9KG052300 Pavir.9KG052800 Pavir.9KG052900 Pavir.9KG056800 Pavir.9KG058100 Pavir.9KG058900 Pavir.9KG059000 Pavir.9KG059100
Pavir.9KG059900 Pavir.9KG064200 Pavir.9KG065300 Pavir.9KG065600 Pavir.9KG066900 Pavir.9KG067800 Pavir.9KG068100 Pavir.9KG070200 Pavir.9KG070800 Pavir.9KG072900 Pavir.9KG073000 Pavir.9KG074000 Pavir.9KG074700 Pavir.9KG074800 Pavir.9KG075700 Pavir.9KG076600 Pavir.9KG077500 Pavir.9KG078700 Pavir.9KG078800 Pavir.9KG079000 Pavir.9KG080000 Pavir.9KG083000 Pavir.9KG083400 Pavir.9KG084000 Pavir.9KG093200
Pavir.9KG093400 Pavir.9KG093500 Pavir.9KG094000 Pavir.9KG094200 Pavir.9KG096600 Pavir.9KG097400 Pavir.9KG098800 Pavir.9KG099300 Pavir.9KG101300 Pavir.9KG102300 Pavir.9KG102600 Pavir.9KG103100 Pavir.9KG106700 Pavir.9KG113800 Pavir.9KG113900 Pavir.9KG114400 Pavir.9KG116400 Pavir.9KG119900 Pavir.9KG121300 Pavir.9KG121800 Pavir.9KG123600 Pavir.9KG125500 Pavir.9KG127500 Pavir.9KG129300 Pavir.9KG129700
Pavir.9KG129800 Pavir.9KG130400 Pavir.9KG131100 Pavir.9KG132800 Pavir.9KG135000 Pavir.9KG135700 Pavir.9KG138000 Pavir.9KG138100 Pavir.9KG139400 Pavir.9KG139600 Pavir.9KG140400 Pavir.9KG140600 Pavir.9KG141400 Pavir.9KG141800 Pavir.9KG141900 Pavir.9KG145000 Pavir.9KG147000 Pavir.9KG149500 Pavir.9KG150900 Pavir.9KG156000 Pavir.9KG156300 Pavir.9KG156800 Pavir.9KG157500 Pavir.9KG159000 Pavir.9KG159200
Pavir.9KG159300 Pavir.9KG161100 Pavir.9KG162200 Pavir.9KG164100 Pavir.9KG164600 Pavir.9KG166000 Pavir.9KG166800 Pavir.9KG167400 Pavir.9KG168000 Pavir.9KG168900 Pavir.9KG169700 Pavir.9KG170600 Pavir.9KG171100 Pavir.9KG172200 Pavir.9KG172600 Pavir.9KG174400 Pavir.9KG177700 Pavir.9KG178100 Pavir.9KG178500 Pavir.9KG183500 Pavir.9KG183700 Pavir.9KG186900 Pavir.9KG190500 Pavir.9KG190600 Pavir.9KG192600
Pavir.9KG193100 Pavir.9KG194100 Pavir.9KG194500 Pavir.9KG194600 Pavir.9KG195600 Pavir.9KG196200 Pavir.9KG197100 Pavir.9KG198100 Pavir.9KG200300 Pavir.9KG203200 Pavir.9KG204500 Pavir.9KG206200 Pavir.9KG207900 Pavir.9KG208500 Pavir.9KG212300 Pavir.9KG213000 Pavir.9KG213700 Pavir.9KG215100 Pavir.9KG216100 Pavir.9KG216800 Pavir.9KG216900 Pavir.9KG217100 Pavir.9KG218900 Pavir.9KG220700 Pavir.9KG220800
Pavir.9KG222800 Pavir.9KG223200 Pavir.9KG224100 Pavir.9KG227000 Pavir.9KG229700 Pavir.9KG231500 Pavir.9KG233600 Pavir.9KG233700 Pavir.9KG234300 Pavir.9KG234800 Pavir.9KG238300 Pavir.9KG239100 Pavir.9KG240200 Pavir.9KG240400 Pavir.9KG241300 Pavir.9KG242400 Pavir.9KG242900 Pavir.9KG245500 Pavir.9KG245800 Pavir.9KG246000 Pavir.9KG246100 Pavir.9KG246300 Pavir.9KG246900 Pavir.9KG249000 Pavir.9KG250800
